L-phenylalanine biosynthesis in Vibrio hangzhouensis

Class: Amino-acid biosynthesis. Proteins placed by automatic annotation (unreviewed entries).

Sub-pathway: phenylpyruvate from prephenate
Step 1 of 1: prephenate dehydratase (EC 4.2.1.51); chorismate mutase (EC 5.4.99.5). Genes: SAMN04488244_107164 (A0A1H5XR66)
  prephenate + H(+) = 3-phenylpyruvate + CO2 + H2O [RHEA:21648]
  chorismate = prephenate [RHEA:13897]
